# Cysteine and methionine metabolism - Micromonospora halotolerans
KEGG pathway mhaw00270
Organism: Micromonospora halotolerans (Prokaryotes > Bacteria > Actinomycetota > Micromonospora)
Derived from the reference map by orthology, which does not show that the pathway is active here.
Class: Metabolism > Amino acid metabolism

Methionine degradation (module M00035, complete in this genome)
Step 1: L-Methionine => S-Adenosyl-L-methionine. Orthophosphate + Diphosphate + S-Adenosyl-L-methionine <=> ATP + L-Methionine + H2O (R00177, EC 2.5.1.6). Catalysed by S-adenosylmethionine synthetase: metK (RMN56_00310).
Step 2: S-Adenosyl-L-methionine => S-Adenosyl-L-homocysteine. S-Adenosyl-L-methionine + DNA cytosine <=> S-Adenosyl-L-homocysteine + 5-Methylcytosine in DNA (R04858, EC 2.1.1.37). Catalysed by DNA (cytosine-5)-methyltransferase 1: vsr (RMN56_10245).
Step 3: S-Adenosyl-L-homocysteine => L-Homocysteine. S-Adenosyl-L-homocysteine + H2O <=> Adenosine + L-Homocysteine (R00192, EC 3.13.2.1). Catalysed by adenosylhomocysteinase: ahcY (RMN56_06620).
Step 4: L-Serine + L-Homocysteine => L-Cystathionine. L-Serine + L-Homocysteine <=> L-Cystathionine + H2O (R01290, EC 4.2.1.22). Catalysed by cystathionine beta-synthase: RMN56_07080.

Methionine biosynthesis, aspartate => homoserine => methionine (module M00017, partly present)
Step 1: L-Aspartate => 4-Phospho-L-aspartate. ATP + L-Aspartate <=> ADP + 4-Phospho-L-aspartate (R00480, EC 2.7.2.4). Catalysed by aspartate kinase: RMN56_12955.
Step 2: 4-Phospho-L-aspartate => L-Aspartate 4-semialdehyde. L-Aspartate 4-semialdehyde + Orthophosphate + NADP+ <=> 4-Phospho-L-aspartate + NADPH + H+ (R02291, EC 1.2.1.11). Catalysed by aspartate-semialdehyde dehydrogenase: RMN56_12960, RMN56_17670.
Step 3: L-Aspartate 4-semialdehyde <=> L-Homoserine. L-Homoserine + NAD+ <=> L-Aspartate 4-semialdehyde + NADH + H+ (R01773, EC 1.1.1.3). Catalysed by homoserine dehydrogenase: RMN56_17075. Alternatively: L-Homoserine + NADP+ <=> L-Aspartate 4-semialdehyde + NADPH + H+ (R01775, EC 1.1.1.3). Catalysed by homoserine dehydrogenase: RMN56_17075.
Step 4: L-Homoserine <=> O-Succinyl-L-homoserine. Reaction R01777. No gene is listed for this step.
Step 5: O-Succinyl-L-homoserine => L-Cystathionine. O-Succinyl-L-homoserine + L-Cysteine <=> L-Cystathionine + Succinate (R03260, EC 2.5.1.48). Catalysed by cystathionine gamma-synthase: RMN56_07020.
Step 6: From the product of step 3: L-Homoserine => O-Phospho-L-homoserine. ATP + L-Homoserine <=> ADP + O-Phospho-L-homoserine (R01771, EC 2.7.1.39). Catalysed by homoserine kinase: thrB (RMN56_17100).
Step 7: O-Phospho-L-homoserine => L-Cystathionine. Reaction R13363. No gene is listed for this step.
Step 8: L-Cystathionine => L-Homocysteine. L-Cystathionine + H2O <=> L-Homocysteine + Ammonia + Pyruvate (R01286, EC 4.4.1.13). Catalysed by cysteine-S-conjugate beta-lyase: RMN56_25580.
Step 9: L-Homocysteine => L-Methionine. 5-Methyltetrahydrofolate + L-Homocysteine <=> Tetrahydrofolate + L-Methionine (R00946, EC 2.1.1.13). Catalysed by 5-methyltetrahydrofolate--homocysteine methyltransferase: metH (RMN56_31470).

Further reactions
- S-Adenosylmethioninamine => 5'-Methylthioadenosine. S-Adenosylmethioninamine + Putrescine <=> 5'-Methylthioadenosine + Spermidine (R01920, EC 2.5.1.16). Catalysed by spermidine synthase: RMN56_10835.
- 5'-Methylthioadenosine => S-Methyl-5-thio-D-ribose 1-phosphate. 5'-Methylthioadenosine + Orthophosphate <=> Adenine + S-Methyl-5-thio-D-ribose 1-phosphate (R01402, EC 2.4.2.28). Catalysed by 5'-methylthioadenosine phosphorylase: RMN56_06450.
- L-Cystathionine <=> L-Cysteine. L-Cystathionine + H2O <=> L-Cysteine + Ammonia + 2-Oxobutanoate (R01001, EC 4.4.1.1). Catalysed by cystathionine gamma-lyase: RMN56_02125, RMN56_04765.
- O-Acetyl-L-serine + Hydrogen sulfide => L-Cysteine. O-Acetyl-L-serine + Hydrogen sulfide <=> L-Cysteine + Acetate (R00897, EC 2.5.1.47). Catalysed by cysteine synthase: RMN56_09930.
- L-Methionine => Methanethiol. L-Methionine + H2O <=> Methanethiol + Ammonia + 2-Oxobutanoate (R00654, EC 4.4.1.11). Catalysed by methionine-gamma-lyase: RMN56_21345.
- O-Acetyl-L-homoserine => L-Homocysteine. O-Acetyl-L-homoserine + Thiosulfate + Thioredoxin + H+ <=> L-Homocysteine + Sulfite + Thioredoxin disulfide + Acetate (R02026). Catalysed by cystathionine gamma-synthase: RMN56_07020.
- O-Acetyl-L-homoserine => L-Cystathionine. O-Acetyl-L-homoserine + L-Cysteine <=> L-Cystathionine + Acetate (R03217, EC 2.5.1.48). Catalysed by cystathionine gamma-synthase: RMN56_07020.
- O-Succinyl-L-homoserine => 2-Oxobutanoate. O-Succinyl-L-homoserine + H2O <=> 2-Oxobutanoate + Succinate + Ammonia (R00999, EC 2.5.1.48). Catalysed by cystathionine gamma-synthase: RMN56_07020.
- 2-Oxobutanoate <=> (S)-2-Aminobutanoate. (S)-2-Aminobutanoate + 2-Oxoglutarate <=> 2-Oxobutanoate + L-Glutamate (R10991, EC 2.6.1.42). Catalysed by branched-chain amino acid aminotransferase: RMN56_04940.
- (S)-2-Aminobutanoate => gamma-L-Glutamyl-L-2-aminobutyrate. ATP + L-Glutamate + (S)-2-Aminobutanoate <=> ADP + Orthophosphate + gamma-L-Glutamyl-L-2-aminobutyrate (R10993, EC 6.3.2.2). Catalysed by glutamate---cysteine ligase: egtA (RMN56_24835).
- O-Succinyl-L-homoserine => L-Homocysteine. O-Succinyl-L-homoserine + Hydrogen sulfide <=> L-Homocysteine + Succinate (R01288, EC 2.5.1.48). Catalysed by cystathionine gamma-synthase: RMN56_07020.
- L-Cysteine <=> Pyruvate. L-Cysteine + H2O <=> Hydrogen sulfide + Pyruvate + Ammonia (R00782, EC 4.4.1.1, 4.4.1.13). Catalysed by cystathionine gamma-lyase: RMN56_02125, RMN56_04765; cysteine-S-conjugate beta-lyase: RMN56_25580.
- Mercaptopyruvate => Pyruvate. Mercaptopyruvate + Thioredoxin <=> Hydrogen sulfide + Pyruvate + Thioredoxin disulfide (R03105, EC 2.8.1.2). Catalysed by thiosulfate/3-mercaptopyruvate sulfurtransferase: RMN56_03535, RMN56_11405, RMN56_14220.
- L-Cystine => Thiocysteine. L-Cystine + H2O <=> Pyruvate + Ammonia + Thiocysteine (R02408, EC 4.4.1.1, 4.4.1.13). Catalysed by cystathionine gamma-lyase: RMN56_02125, RMN56_04765; cysteine-S-conjugate beta-lyase: RMN56_25580.
- L-Serine => Dehydroalanine. L-Serine <=> Dehydroalanine + H2O (R00590, EC 4.3.1.17). Catalysed by L-serine dehydratase: RMN56_08960.
- O-Phospho-L-serine <=> 3-Phosphonooxypyruvate. O-Phospho-L-serine + 2-Oxoglutarate <=> 3-Phosphonooxypyruvate + L-Glutamate (R04173, EC 2.6.1.52). Catalysed by phosphoserine aminotransferase: serC (RMN56_09010).
- 3-Phosphonooxypyruvate <=> 3-Phospho-D-glycerate. 3-Phospho-D-glycerate + NAD+ <=> 3-Phosphonooxypyruvate + NADH + H+ (R01513, EC 1.1.1.95). Catalysed by D-3-phosphoglycerate dehydrogenase / 2-oxoglutarate reductase: serA (RMN56_04960).
- O-Phospho-L-serine => L-Cysteine. O-Phospho-L-serine + Hydrogen sulfide <=> L-Cysteine + Orthophosphate (R07274, EC 2.5.1.47). Catalysed by cysteine synthase: RMN56_09930.
- (2R)-3-Sulfolactate <=> 3-Sulfopyruvate. (2R)-3-Sulfolactate + NAD+ <=> 3-Sulfopyruvate + NADH + H+ (R07136, EC 1.1.1.37). Catalysed by malate dehydrogenase: mdh (RMN56_16000).

Modules complete in this genome
- Methionine degradation (M00035)
- Cysteine biosynthesis, homocysteine + serine => cysteine (M00338)
